Organism: [Anoxybacillus] calidus. Proteins placed by automatic annotation (unreviewed entries).

Sub-pathway: CTP from cytidine
Step 1 of 3: uridine/cytidine kinase (EC 2.7.1.48). Genes: udk (HNQ85_000050, A0A7V9YWL7)
  cytidine + ATP = CMP + ADP + H(+) [RHEA:24674]
  uridine + ATP = UMP + ADP + H(+) [RHEA:16825]

Pathway: CTP biosynthesis via salvage pathway (pyrimidine metabolism) in [Anoxybacillus] calidus.
